# Redox homeostasis > thiol-based redox regulation > thioredoxin activities > F-type thioredoxin

Organism: Brassica rapa
Source: MapMan bin assignment (PLAZA 5.0)

Genes assigned to this bin (3):
- BraA01t04621Z
- BraA02t05322Z
- BraA06t23293Z

Identifier: 10.4.3.1
Parent bin: Redox homeostasis > thiol-based redox regulation > thioredoxin activities
